Organism: Arsukibacterium ikkense. Proteins placed by automatic annotation (unreviewed entries).

Sub-pathway: (S)-dihydroorotate from bicarbonate
Step 1 of 3: carbamoyl-phosphate synthase (glutamine-hydrolyzing) (EC 6.3.5.5); glutaminase (EC 3.5.1.2). Genes: carA (WG68_00940, A0A0M2V9H2)
  hydrogencarbonate + L-glutamine + 2 ATP + H2O = carbamoyl phosphate + L-glutamate + 2 ADP + phosphate + 2 H(+) [RHEA:18633]
  L-glutamine + H2O = L-glutamate + NH4(+) [RHEA:15889]
Step 1 of 3: carbamoyl-phosphate synthase (glutamine-hydrolyzing) (EC 6.3.5.5); carbamoyl-phosphate synthase (ammonia) (EC 6.3.4.16). Genes: carB (WG68_00945, A0A0M2V8T5)
  hydrogencarbonate + L-glutamine + 2 ATP + H2O = carbamoyl phosphate + L-glutamate + 2 ADP + phosphate + 2 H(+) [RHEA:18633]
  hydrogencarbonate + NH4(+) + 2 ATP = carbamoyl phosphate + 2 ADP + phosphate + 2 H(+) [RHEA:18029]
Step 2 of 3: aspartate carbamoyltransferase (EC 2.1.3.2). Genes: WG68_15455 (A0A0M2V256)
  carbamoyl phosphate + L-aspartate = N-carbamoyl-L-aspartate + phosphate + H(+) [RHEA:20013]
Step 3 of 3: dihydroorotase (EC 3.5.2.3). Genes: pyrC (WG68_16150, A0A0M2V3Y3)
  (S)-dihydroorotate + H2O = N-carbamoyl-L-aspartate + H(+) [RHEA:24296]

Sub-pathway: orotate from (S)-dihydroorotate (quinone route)
Step 1 of 1: dihydroorotate dehydrogenase (quinone) (EC 1.3.5.2). Genes: pyrD (WG68_04600, A0A0M2V6W6)
  (S)-dihydroorotate + a quinone = orotate + a quinol [RHEA:30187]

Sub-pathway: UMP from orotate
Step 1 of 2: orotate phosphoribosyltransferase (EC 2.4.2.10). Genes: pyrE (WG68_05510, A0A0M2V6H6)
  orotidine 5'-phosphate + diphosphate = orotate + 5-phospho-alpha-D-ribose 1-diphosphate [RHEA:10380]
Step 2 of 2: orotidine-5'-phosphate decarboxylase (EC 4.1.1.23). Genes: pyrF (WG68_04015, A0A0M2V6M4)
  orotidine 5'-phosphate + H(+) = UMP + CO2 [RHEA:11596]

Pathway: UMP biosynthesis via de novo pathway (pyrimidine metabolism) in Arsukibacterium ikkense.
